IFI16
Organism: Homo sapiens
Evidence: text mining, prediction, high-throughput screens or automatic expansion of pathway diagrams; not curated as such by hand
Identifier: Q16666
Protein name: Gamma-interferon-inducible protein 16

Text-mined or predicted regulation:
1. CDK2 (Cyclin-dependent kinase 2) acts on IFI16 [NetworKIN; PMID 17570479]
2. GSK3B (Glycogen synthase kinase-3 beta) acts on IFI16 [NetworKIN; PMID 17570479]
3. MAPK9 (Mitogen-activated protein kinase 9) acts on IFI16 [NetworKIN; PMID 17570479]
4. PRKCB (Protein kinase C beta type) acts on IFI16 [NetworKIN; PMID 17570479]
5. RPS6KA3 (Ribosomal protein S6 kinase alpha-3) acts on IFI16 [NetworKIN; PMID 17570479]
6. JUN (Transcription factor Jun) induces transcription of IFI16 [GEREDB; PMID 17339605, 18374989]
7. ESR1 (Estrogen receptor) induces transcription of IFI16 [GEREDB; PMID 19890043]
8. Transcription factors without a cited paper, each regulates transcription of IFI16: CREB3, IRF9, SOX10, STAT2, ZNF584 [ReMap, DoRothEA confidence D]; CTCF, GATA2, MITF, PRDM14, TAL1 [PAZAR, DoRothEA confidence D]; ETS1 [ARACNe-GTEx, PAZAR, DoRothEA confidence D]; FOS [ENCODE-proximal, PAZAR, DoRothEA confidence D]; STAT1 [ARACNe-GTEx, ENCODE-proximal, PAZAR, DoRothEA confidence D]
9. Phosphorylation at Ser132 by PRKCB [KEA; PMID 17570479]; RPS6KA3 [KEA; PMID 17570479]
10. Phosphorylation at Ser153 by CDK2 [KEA; PMID 17570479]; GSK3B [KEA; PMID 17570479]; MAPK9 [KEA; PMID 17570479]
11. Phosphorylation at Ser519 by CSNK2A1 [PhosphoNetworks]
12. Phosphorylation at Ser719 by CSNK2A1 [PhosphoNetworks]